Alanine and Aspartate Metabolism in Nevskia soli DSM 19509
Subsystem of EMBL GEMs Nevskia soli DSM 19509, a genome-scale metabolic model of Nevskia soli DSM 19509. It holds 9 reactions and 11 genes.
The model file names no subsystems; reactions are grouped by the subsystem or pathway that their identifiers have in BiGG, VMH, KEGG or MetaCyc, so a group may be only a fragment of its pathway.

- L-Alanine <-> D-Alanine in the cytosol. Alanine racemase (EC 5.1.1.1), encoded by WP_029918844.1.
- D-Alanine + FAD + H2O -> FADH2 + Ammonium + Pyruvate in the cytosol. D-Amino acid dehydrogenase (EC 1.4.99.1), encoded by WP_029919364.1.
- 2-Oxoglutarate + L-Alanine <-> L-Glutamate + Pyruvate in the cytosol. L-alanine transaminase (EC 2.6.1.2), encoded by WP_029920660.1.
- 2-Oxoglutarate + L-Aspartate <-> L-Glutamate + Oxaloacetate in the cytosol. Aspartate transaminase (EC 2.6.1.1), encoded by WP_029919456.1 or WP_029922046.1 or WP_029922637.1 or WP_029923295.1.
- L-Asparagine + H2O -> L-Aspartate + Ammonium in the periplasm. L-asparaginase (EC 3.5.1.38), encoded by WP_029919531.1.
- L-Asparagine + H2O -> L-Aspartate + Ammonium in the cytosol. L-asparaginase (EC 3.5.1.38), encoded by WP_029919270.1 or WP_029919531.1.
- L-Aspartate + ATP + L-Glutamine + H2O -> AMP + L-Asparagine + L-Glutamate + H+ + Diphosphate in the cytosol. Asparagine synthase (glutamine-hydrolysing) (EC 6.3.5.4), encoded by WP_051748953.1.
- L-Aspartate + ATP + Ammonium -> AMP + L-Asparagine + H+ + Diphosphate in the cytosol. Asparagine synthetase (EC 6.3.1.1), encoded by WP_029919531.1.
- L-Aspartate + H2O + O2 -> Hydrogen peroxide + Ammonium + Oxaloacetate in the cytosol. L-aspartate oxidase (EC 1.4.3.2), encoded by WP_029920698.1.

Genes: WP_029918844.1, WP_029920660.1, WP_029919270.1, WP_029919531.1, WP_051748953.1, WP_029920698.1, WP_029919456.1, WP_029922046.1, WP_029922637.1, WP_029923295.1, WP_029919364.1